# Motor proteins - Kwoniella newhampshirensis
KEGG pathway kne04814
Organism: Kwoniella newhampshirensis (Eukaryotes > Fungi > Basidiomycetes > Tremellomycetes)
Genes are placed on KEGG's reference pathway by orthology. The organism may not use every step.
Class: Cellular Processes > Cell motility

Genes:
IAR55_002757 (92180015): dynactin 1 [K04648]
IAR55_006604 (92183862): actin beta/gamma 1 [K05692]
IAR55_000341 (92177601): tubulin alpha [K07374]
IAR55_001151 (92178410): tubulin beta [K07375]
IAR55_004096 (92181354): tubulin beta [K07375]
IAR55_002442 (92179700): myosin heavy chain 9/10/11/14 [K10352]
IAR55_001893 (92179152): myosin I [K10356]
IAR55_005820 (92183078): myosin V [K10357]
IAR55_000178 (92177438): F-actin-capping protein subunit alpha [K10364]
IAR55_000244 (92177504): F-actin-capping protein subunit beta [K10365]
IAR55_006307 (92183565): tubulin gamma [K10389]
IAR55_004449 (92181707): kinesin family member 1 [K10392]
IAR55_000579 (92177839): kinesin family member 5 (plus-end-directed kinesin ATPase) [K10396; EC 5.6.1.3]
IAR55_003270 (92180528): kinesin family member 11 [K10398]
IAR55_003672 (92180930): kinesin family member 20 [K10402]
IAR55_000416 (92177676): kinesin family member 22 [K10403]
IAR55_006976 (92184234): kinesin family member C1 (minus-end-directed kinesin ATPase) [K10405; EC 5.6.1.4]
IAR55_006788 (92184046): dynein cytoplasmic 1 heavy chain [K10413]
IAR55_004078 (92181336): dynein cytoplasmic 1 intermediate chain [K10415]
IAR55_006883 (92184141): dynein light chain LC8-type [K10418]
IAR55_006758 (92184016): dynein light chain roadblock-type [K10419]
IAR55_002227 (92179486): dynactin 4 [K10426]
IAR55_001724 (92178983): dynactin 5 [K10427]
IAR55_000466 (92177726): dynactin 6 [K10428]
IAR55_001793 (92179052): centromeric protein E [K11498]
IAR55_003148 (92180406): centromeric protein E [K11498]
IAR55_003537 (92180795): myosin regulatory light chain 12 [K12757]
IAR55_003560 (92180818): protein HOOK3 [K16536]
IAR55_001523 (92178782): centractin [K16575]
IAR55_004825 (92182083): actin-related protein 10 [K16576]
IAR55_007020 (92184278): tropomyosin, fungi type [K17945]
